NAD(+) biosynthesis in Corynebacterium choanae

Class: Cofactor biosynthesis. Proteins placed by automatic annotation (unreviewed entries).

Sub-pathway: nicotinate D-ribonucleotide from nicotinate
Step 1 of 1: nicotinate phosphoribosyltransferase (EC 6.3.4.21). Genes: pncB1 (CCHOA_08990, A0A3G6J7T6)
  5-phospho-alpha-D-ribose 1-diphosphate + nicotinate + ATP + H2O = nicotinate beta-D-ribonucleotide + ADP + phosphate + diphosphate [RHEA:36163]

Sub-pathway: deamido-NAD(+) from nicotinate D-ribonucleotide
Step 1 of 1: nicotinate-nucleotide adenylyltransferase (EC 2.7.7.18). Genes: nadD (CCHOA_08595, A0A3G6JAY5)
  nicotinate beta-D-ribonucleotide + ATP + H(+) = deamido-NAD(+) + diphosphate [RHEA:22860]

Sub-pathway: NAD(+) from deamido-NAD(+) (ammonia route)
Step 1 of 1: NAD(+) synthase (EC 6.3.1.5). Genes: nadE (CCHOA_02245, A0A3G6J4J5)
  deamido-NAD(+) + NH4(+) + ATP = AMP + diphosphate + NAD(+) + H(+) [RHEA:21188]
